Organism: Micromonospora humi. Proteins placed by automatic annotation (unreviewed entries).

Member: 5-amino-6-(D-ribitylamino)uracil--L-tyrosine 4-hydroxyphenyl transferase (EC 2.5.1.147); 7,8-didemethyl-8-hydroxy-5-deazariboflavin synthase (EC 4.3.1.32). Genes: GA0070213_10498 (A0A1C5HW66)
  5-amino-6-(D-ribitylamino)uracil + L-tyrosine + S-adenosyl-L-methionine = 5-amino-5-(4-hydroxybenzyl)-6-(D-ribitylimino)-5,6-dihydrouracil + 2-iminoacetate + 5'-deoxyadenosine + L-methionine + H(+) [RHEA:55200]
  5-amino-5-(4-hydroxybenzyl)-6-(D-ribitylimino)-5,6-dihydrouracil + S-adenosyl-L-methionine = 7,8-didemethyl-8-hydroxy-5-deazariboflavin + 5'-deoxyadenosine + L-methionine + NH4(+) + H(+) [RHEA:55204]

Pathway: coenzyme F0 biosynthesis (cofactor biosynthesis) in Micromonospora humi.
